Organism: Erigeron canadensis
Source: MapMan bin assignment (PLAZA 5.0)

Racemase or epimerase (1):
ECA240G1490

Cis-trans-isomerase (5):
ECA246G2657, ECA240G3729, ECA236G2523, ECA236G0877, ECA240G3524

Intramolecular oxidoreductase (2):
ECA236G4107, ECA233G0516

Intramolecular transferase (3):
ECA233G0527, ECA247G2872, ECA248G1862

MapMan bin: Enzyme classification > EC_5 isomerases
Identifier: 50.5
Parent bin: Enzyme classification
Child terms with annotated genes: Enzyme classification > EC_5 isomerases > EC_5.1 racemase or epimerase (1); Enzyme classification > EC_5 isomerases > EC_5.2 cis-trans-isomerase (5); Enzyme classification > EC_5 isomerases > EC_5.3 intramolecular oxidoreductase (2); Enzyme classification > EC_5 isomerases > EC_5.4 intramolecular transferase (3)
